Organism: Puccinia coronata f. sp. avenae. Proteins placed by automatic annotation (unreviewed entries).

Other members. Genes: PCANC_03604 (A0A2N5SXN8)

Pathway: guanine degradation (purine metabolism) in Puccinia coronata f. sp. avenae.
